# Photosynthesis > photophosphorylation > chlororespiration > NADH dehydrogenase-like (NDH) complex > assembly and maintenance > assembly factor (CRR42)

Organism: Spirodela polyrhiza
Source: MapMan bin assignment (PLAZA 5.0)

Genes assigned to this bin (1):
- Spipo3G0086600

Identifier: 1.1.8.1.6.9
Parent bin: Photosynthesis > photophosphorylation > chlororespiration > NADH dehydrogenase-like (NDH) complex > assembly and maintenance
